# Protein modification > cysteine disulfide formation > chloroplast > thiol-disulfide oxidoreductase (LTO1)

Organism: Aegilops tauschii
Source: MapMan bin assignment (PLAZA 5.0)

Genes assigned to this bin (1):
- AET4Gv20771900

Identifier: 18.12.2.1
Parent bin: Protein modification > cysteine disulfide formation > chloroplast
